A KEGG organism pathway
Organism: Flavobacterium collinsii (Prokaryotes > Bacteria > Bacteroidota > Flavobacterium)
The steps and any description are KEGG's general ones. This genome's genes are matched to them by orthology.

Reactions:
* Daidzin => Daidzein. Daidzin + H2O <=> Daidzein + beta-D-Glucose (R13051, EC 3.2.1.21). Catalysed by beta-glucosidase: TRV642_1602, TRV642_2873, TRV642_3015; beta-glucosidase: gghA (TRV642_4602).
* Genistin => Genistein. Genistin + H2O <=> Genistein + beta-D-Glucose (R13052, EC 3.2.1.21). Catalysed by beta-glucosidase: TRV642_1602, TRV642_2873, TRV642_3015; beta-glucosidase: gghA.
* Isoquercitrin => Quercetin. Isoquercitrin + H2O <=> Quercetin + beta-D-Glucose (R13065, EC 3.2.1.21). Catalysed by beta-glucosidase: TRV642_1602, TRV642_2873, TRV642_3015; beta-glucosidase: gghA.
* Naringenin 7-O-beta-D-glucoside => Naringenin. Naringenin 7-O-beta-D-glucoside + H2O <=> Naringenin + beta-D-Glucose (R13081, EC 3.2.1.21). Catalysed by beta-glucosidase: TRV642_1602, TRV642_2873, TRV642_3015; beta-glucosidase: gghA.

This pathway is Degradation of flavonoids - Flavobacterium collinsii.
KEGG pathway fcs00946
Class: Metabolism > Biosynthesis of other secondary metabolites

Flavonoids are polyphenolic compounds with the C6-C3-C6 skeleton structure. Natural flavonoids, including their O-glycoside and C-glycoside forms, are synthesized as plant secondary metabolites and thus ubiquitously found in foods of plant origin. Because of the potential health benefits of dietary flavonoids, there has been much interest in characterizing the involvement of gut microbiome and identifying key metabolites and their interactions. For example, equol metabolized from soy products is known to have estrogenic activity.
